Homologous recombination - Archaeon GW2011_AR20
KEGG pathway arg03440
Organism: Archaeon GW2011_AR20 (Prokaryotes > Archaea > unclassified Archaea)
Genes are placed on KEGG's reference pathway by orthology. The organism may not use every step.
Only part of this genome's gene assignments is listed here.
Class: Genetic Information Processing > Replication and repair

## Genes
QT11_C0001G0171: hypothetical protein [K02316; EC 2.7.7.101]
QT11_C0001G0747: SMC protein [K03546]
